Hexose metabolism in Streptomyces griseoluteus

Class: Carbohydrate metabolism. Proteins placed by automatic annotation (unreviewed entries).

Member: aldose 1-epimerase (EC 5.1.3.3). Genes: E5082_06110 (A0A4Z1DMW2)
  alpha-D-glucose = beta-D-glucose [RHEA:10264]
